Pathway: Valine, leucine and isoleucine biosynthesis - Thermobaculum terrenum
KEGG pathway ttr00290
Organism: Thermobaculum terrenum (Prokaryotes > Bacteria > Chloroflexota > Thermobaculum)
Genes are placed on KEGG's reference pathway by orthology. The organism may not use every step.
Class: Metabolism > Amino acid metabolism

## Valine/isoleucine biosynthesis, pyruvate => valine / 2-oxobutanoate => isoleucine (module M00019, complete in this genome)
1. Pyruvate => (S)-2-Acetolactate. (S)-2-Acetolactate + CO2 <=> 2 Pyruvate (R00226, EC 2.2.1.6). Catalysed by acetolactate synthase I/II/III large subunit: Tter_0186; acetolactate synthase I/III small subunit: Tter_0187.
2. (S)-2-Acetolactate <=> 3-Hydroxy-3-methyl-2-oxobutanoic acid (R05071, EC 1.1.1.86). Catalysed by ketol-acid reductoisomerase: Tter_0188.
3. 3-Hydroxy-3-methyl-2-oxobutanoic acid <=> (R)-2,3-Dihydroxy-3-methylbutanoate. (R)-2,3-Dihydroxy-3-methylbutanoate + NADP+ <=> 3-Hydroxy-3-methyl-2-oxobutanoic acid + NADPH + H+ (R04440, EC 1.1.1.86). Catalysed by ketol-acid reductoisomerase: Tter_0188.
- Alternative to steps 2-3: (S)-2-Acetolactate => (R)-2,3-Dihydroxy-3-methylbutanoate. (R)-2,3-Dihydroxy-3-methylbutanoate + NADP+ <=> (S)-2-Acetolactate + NADPH + H+ (R04439, EC 1.1.1.86). Catalysed by ketol-acid reductoisomerase: Tter_0188.
4. (R)-2,3-Dihydroxy-3-methylbutanoate => 3-Methyl-2-oxobutanoic acid. (R)-2,3-Dihydroxy-3-methylbutanoate <=> 3-Methyl-2-oxobutanoic acid + H2O (R04441, EC 4.2.1.9). Catalysed by dihydroxy-acid dehydratase: Tter_0196.
5. 3-Methyl-2-oxobutanoic acid => L-Valine. L-Valine + 2-Oxoglutarate <=> 3-Methyl-2-oxobutanoic acid + L-Glutamate (R01214, EC 2.6.1.42). Catalysed by branched-chain amino acid aminotransferase: Tter_0191, Tter_0782, Tter_1545, Tter_1720.
6. New starting compound: 2-Oxobutanoate => (S)-2-Aceto-2-hydroxybutanoate. Pyruvate + 2-Oxobutanoate <=> (S)-2-Aceto-2-hydroxybutanoate + CO2 (R08648, EC 2.2.1.6). Catalysed by acetolactate synthase I/II/III large subunit: Tter_0186; acetolactate synthase I/III small subunit: Tter_0187.
7. (S)-2-Aceto-2-hydroxybutanoate <=> (R)-3-Hydroxy-3-methyl-2-oxopentanoate (R05069, EC 1.1.1.86). Catalysed by ketol-acid reductoisomerase: Tter_0188.
8. (R)-3-Hydroxy-3-methyl-2-oxopentanoate <=> (R)-2,3-Dihydroxy-3-methylpentanoate. (R)-2,3-Dihydroxy-3-methylpentanoate + NADP+ <=> (R)-3-Hydroxy-3-methyl-2-oxopentanoate + NADPH + H+ (R05068, EC 1.1.1.86). Catalysed by ketol-acid reductoisomerase: Tter_0188.
9. (R)-2,3-Dihydroxy-3-methylpentanoate => (S)-3-Methyl-2-oxopentanoic acid. (R)-2,3-Dihydroxy-3-methylpentanoate <=> (S)-3-Methyl-2-oxopentanoic acid + H2O (R05070, EC 4.2.1.9). Catalysed by dihydroxy-acid dehydratase: Tter_0196.
10. (S)-3-Methyl-2-oxopentanoic acid => L-Isoleucine. L-Isoleucine + 2-Oxoglutarate <=> (S)-3-Methyl-2-oxopentanoic acid + L-Glutamate (R02199, EC 2.6.1.42). Catalysed by branched-chain amino acid aminotransferase: Tter_0191, Tter_0782, Tter_1545, Tter_1720.

## Leucine biosynthesis, 2-oxoisovalerate => 2-oxoisocaproate (module M00432, complete in this genome)
1. 3-Methyl-2-oxobutanoic acid + Acetyl-CoA => alpha-Isopropylmalate. alpha-Isopropylmalate + CoA <=> Acetyl-CoA + 3-Methyl-2-oxobutanoic acid + H2O (R01213, EC 2.3.3.13). Catalysed by 2-isopropylmalate synthase: Tter_0190, Tter_0193.
2. alpha-Isopropylmalate <=> (2R,3S)-3-Isopropylmalate. alpha-Isopropylmalate <=> 2-Isopropylmaleate + H2O (R03968, EC 4.2.1.33). Catalysed by 3-isopropylmalate/(R)-2-methylmalate dehydratase large subunit: Tter_0194, Tter_2762; 3-isopropylmalate/(R)-2-methylmalate dehydratase small subunit: Tter_0195, Tter_2763. Then: (2R,3S)-3-Isopropylmalate <=> 2-Isopropylmaleate + H2O (R04001, EC 4.2.1.33). Catalysed by 3-isopropylmalate/(R)-2-methylmalate dehydratase large subunit: Tter_0194, Tter_2762; 3-isopropylmalate/(R)-2-methylmalate dehydratase small subunit: Tter_0195, Tter_2763.
3. (2R,3S)-3-Isopropylmalate => 4-Methyl-2-oxopentanoate. (2R,3S)-3-Isopropylmalate + NAD+ <=> (2S)-2-Isopropyl-3-oxosuccinate + NADH + H+ (R04426, EC 1.1.1.85). Catalysed by 3-isopropylmalate dehydrogenase: Tter_0192. Then: 4-Methyl-2-oxopentanoate + CO2 <=> (2S)-2-Isopropyl-3-oxosuccinate (R01652). Non-enzymatic.

## Isoleucine biosynthesis, pyruvate => 2-oxobutanoate (module M00535, partly present)
1. Pyruvate => (R)-2-Methylmalate. Reaction R07399. No gene is listed for this step.
2. (R)-2-Methylmalate => 2-Methylmaleate. (R)-2-Methylmalate <=> 2-Methylmaleate + H2O (R03896, EC 4.2.1.35). Catalysed by 3-isopropylmalate/(R)-2-methylmalate dehydratase large subunit: Tter_0194, Tter_2762; 3-isopropylmalate/(R)-2-methylmalate dehydratase small subunit: Tter_0195, Tter_2763.
3. 2-Methylmaleate => D-erythro-3-Methylmalate. 2-Methylmaleate + H2O <=> D-erythro-3-Methylmalate (R03898, EC 4.2.1.35). Catalysed by 3-isopropylmalate/(R)-2-methylmalate dehydratase large subunit: Tter_0194, Tter_2762; 3-isopropylmalate/(R)-2-methylmalate dehydratase small subunit: Tter_0195, Tter_2763.
4. D-erythro-3-Methylmalate => 2-Oxobutanoate. 2-Oxobutanoate + CO2 + NADH + H+ <=> D-erythro-3-Methylmalate + NAD+ (R00994, EC 1.1.1.85). Catalysed by 3-isopropylmalate dehydrogenase: Tter_0192.

## Further reactions
- L-Threonine => 2-Oxobutanoate. L-Threonine <=> 2-Oxobutanoate + Ammonia (R00996, EC 4.3.1.19). Catalysed by threonine dehydratase: Tter_0227.
- L-Leucine <=> 4-Methyl-2-oxopentanoate. L-Leucine + 2-Oxoglutarate <=> 4-Methyl-2-oxopentanoate + L-Glutamate (R01090, EC 2.6.1.42). Catalysed by branched-chain amino acid aminotransferase: Tter_0191, Tter_0782, Tter_1545, Tter_1720.

## Modules complete in this genome
- Valine/isoleucine biosynthesis, pyruvate => valine / 2-oxobutanoate => isoleucine (M00019)
- Isoleucine biosynthesis, threonine => 2-oxobutanoate => isoleucine (M00570)
- Leucine biosynthesis, 2-oxoisovalerate => 2-oxoisocaproate (M00432)
